wnt6a
Organism: Danio rerio

Receptors in cell-cell communication lists:
- fzd4: listed by ConnectomeDB2025; inferred from the human pair; PMID 31618077
- fzd7b: listed by ConnectomeDB2025; inferred from the human pair; PMID 27122540
- lrp6: listed by ConnectomeDB2025; inferred from the human pair; PMID 20713706, 33545636